Organism: Actinomadura craniellae. Proteins placed by automatic annotation (unreviewed entries).

Member: aconitate hydratase (EC 4.2.1.3). Genes: acnA (DPM19_28925, A0A365GXU9)
  citrate = D-threo-isocitrate [RHEA:10336]
Member: methylisocitrate lyase (EC 4.1.3.30). Genes: prpB (DPM19_29905, A0A365GXF7)
  (2S,3R)-3-hydroxybutane-1,2,3-tricarboxylate = pyruvate + succinate [RHEA:16809]
Member: 3-isopropylmalate dehydratase (EC 4.2.1.33). Genes: leuC (DPM19_25135, A0A365H2I4)
  (2R,3S)-3-isopropylmalate = (2S)-2-isopropylmalate [RHEA:32287]

Pathway: propanoate degradation (organic acid metabolism) in Actinomadura craniellae.
